One subsystem of AGORA2 Lachnospiraceae nov ERR2221369, a genome-scale metabolic model of Lachnospiraceae nov ERR2221369, version 2.01: 10 reactions and 12 genes.
Reactions are grouped by the subsystem they have in other AGORA2 strains.

1. 3-deoxy-D-arabino-heptulosonate 7-phosphate synthetase, EC 4.1.2.15
   D-Erythrose 4-phosphate + H2O + Phosphoenolpyruvate => 2-Dehydro-3-deoxy-D-arabino-heptonate 7-phosphate + phosphate  (cytoplasm)
   Genes: ERR2221369.contigs.RAST.CDS.3016 and ERR2221369.contigs.RAST.CDS.1538 and unknown gene
   MetaNetX MNXR1486

2. 3-dehydroquinate synthase, EC 4.2.3.4
   2-Dehydro-3-deoxy-D-arabino-heptonate 7-phosphate => 3-Dehydroquinate + phosphate  (cytoplasm)
   Genes: ERR2221369.contigs.RAST.CDS.2683
   MetaNetX MNXR1594

3. 3-dehydroquinate dehydratase, irreversible, EC 4.2.1.10
   3-Dehydroquinate => 3-Dehydroshikimate + H2O  (cytoplasm)
   Genes: ERR2221369.contigs.RAST.CDS.1790
   MetaNetX MNXR55233

4. shikimate dehydrogenase, EC 1.1.1.25
   3-Dehydroshikimate + H+ + NADPH <=> NADP+ + Shikimate  (cytoplasm)
   Genes: ERR2221369.contigs.RAST.CDS.1789
   MetaNetX MNXR55917

5. shikimate kinase, EC 2.7.1.71
   ATP + Shikimate => ADP + H+ + Shikimate 5-phosphate  (cytoplasm)
   Genes: ERR2221369.contigs.RAST.CDS.1793 or ERR2221369.contigs.RAST.CDS.107
   MetaNetX MNXR4842

6. 3-phosphoshikimate 1-carboxyvinyltransferase, EC 2.5.1.19
   Phosphoenolpyruvate + Shikimate 5-phosphate <=> 5-O-(1-Carboxyvinyl)-3-phosphoshikimate + phosphate  (cytoplasm)
   Genes: ERR2221369.contigs.RAST.CDS.3018
   MetaNetX MNXR4464

7. chorismate synthase, EC 4.2.3.5
   5-O-(1-Carboxyvinyl)-3-phosphoshikimate => chorismate + phosphate  (cytoplasm)
   Genes: ERR2221369.contigs.RAST.CDS.1129
   MetaNetX MNXR1160

8. L-arogenate:2-oxoglutarate aminotransferase, EC 2.6.1.57
   L-Arogenate + Oxaloacetate <=> L-aspartate + Prephenate  (cytoplasm)
   Genes: ERR2221369.contigs.RAST.CDS.284
   MetaNetX MNXR8691

9. prephenate dehydratase, EC 4.2.1.51
   H+ + Prephenate => CO2 + H2O + keto-phenylpyruvate  (cytoplasm)
   Genes: ERR2221369.contigs.RAST.CDS.1417
   MetaNetX MNXR4404

10. Phenylalanine Transaminase, EC 2.6.1.1, 2.6.1.42, 2.6.1.5, 2.6.1.57, 2.6.1.58, 2.6.1.9
   2-Oxoglutarate + L-phenylalanine <=> L-glutamate + keto-phenylpyruvate  (cytoplasm)
   Genes: ERR2221369.contigs.RAST.CDS.284 or (ERR2221369.contigs.RAST.CDS.2241 and unknown gene)
   Rhea 25155; KEGG R00694; MetaNetX MNXR102631

Genes: ERR2221369.contigs.RAST.CDS.1129, ERR2221369.contigs.RAST.CDS.3016, ERR2221369.contigs.RAST.CDS.1538, ERR2221369.contigs.RAST.CDS.2683, ERR2221369.contigs.RAST.CDS.1790, ERR2221369.contigs.RAST.CDS.284, ERR2221369.contigs.RAST.CDS.2241, ERR2221369.contigs.RAST.CDS.1417, ERR2221369.contigs.RAST.CDS.3018, ERR2221369.contigs.RAST.CDS.1789, ERR2221369.contigs.RAST.CDS.1793, ERR2221369.contigs.RAST.CDS.107

Subsystem: Phenylalanine metabolism